Folate biosynthesis in Christensenellaceae bacterium Phil1 & [Clostridium] sp. CAG:226 (metagenomic species pangenome msp_0173)
Subsystem of Gut microbiome atlas model msp_0173, a genome-scale metabolic model of Christensenellaceae bacterium Phil1 & [Clostridium] sp. CAG:226 (metagenomic species pangenome msp_0173). It holds 4 reactions.
The model file names no subsystems; reactions are grouped by the subsystem or pathway that their identifiers have in BiGG, VMH, KEGG or MetaCyc, so a group may be only a fragment of its pathway.

- L-Glutamine + Chorismate -> L-Glutamate + ADC in the cytosol. chorismate:L-glutamine aminotransferase (EC 2.6.1.85), no gene assigned.
- NADH + H+ + Dihydrobiopterin -> NAD + Tetrahydrobiopterin in the cytosol. NADH:6,7-dihydropteridine oxidoreductase (EC 1.5.1.34), no gene assigned.
- NADPH + H+ + Dihydrobiopterin -> NADP + Tetrahydrobiopterin in the cytosol. NADPH:6,7-dihydropteridine oxidoreductase (EC 1.5.1.34), no gene assigned.
- ATP + 6-hydroxymethyl dihydropterin -> AMP + 2-Amino-4-hydroxy-6-hydroxymethyl-7-8-dihydropteridinediphosphate in the cytosol. ATP:2-amino-4-hydroxy-6-hydroxymethyl-7,8-dihydropteridine (EC 2.7.6.3), no gene assigned.